Type V secretion system in Mesorhizobium japonicum MAFF 303099

Genome GCF_000009625.1 (Alphaproteobacteria); 2 of 4 orthologous groups present.

- TamB, Autotransporter translocation and assembly protein TamB (COG2911): MAFF_RS07750 (WP_044548081.1, 2017 aa)
- Hia, Type Vc autotransporter adhesin, Ata/Hia family (COG5295): MAFF_RS12230 (WP_010911221.1, 1953 aa)
Not found in this genome: FhaC (COG2831), EstA (COG5571)
